Regulon: Dca1050 targets (part 1 of 2)
Species: Dianthus caryophyllus
Database: PlantRegMap
Method: promoter scan with the factor's binding motif, no further support

Genes with the motif in their promoter (4867):
Dca10000, Dca10021, Dca10058, Dca10075, Dca1009, Dca10093, Dca10125, Dca10128, Dca10166, Dca10171, Dca10181, Dca10218, Dca10228, Dca10244, Dca10260, Dca10266, Dca10271, Dca10295, Dca10311, Dca10313, Dca10319, Dca10330, Dca10331, Dca10349, Dca10400,
Dca10404, Dca10412, Dca10423, Dca10428, Dca10465, Dca10467, Dca1051, Dca10515, Dca10518, Dca10531, Dca10548, Dca10554, Dca1057, Dca10570, Dca10576, Dca1059, Dca10590, Dca10594, Dca10605, Dca10638, Dca10641, Dca10651, Dca10655, Dca10663, Dca1077,
Dca10775, Dca10780, Dca10787, Dca10802, Dca10807, Dca10811, Dca10822, Dca10829, Dca10834, Dca10835, Dca10855, Dca10857, Dca1087, Dca10878, Dca10889, Dca1093, Dca10950, Dca10952, Dca1096, Dca10963, Dca10980, Dca11, Dca11011, Dca11018, Dca11036,
Dca11043, Dca11051, Dca11075, Dca11076, Dca11083, Dca11091, Dca11137, Dca11153, Dca11165, Dca11178, Dca11185, Dca11187, Dca11191, Dca11196, Dca11208, Dca11210, Dca11219, Dca11221, Dca11225, Dca11227, Dca11238, Dca11240, Dca11249, Dca11255, Dca11279,
Dca11294, Dca11295, Dca11308, Dca11309, Dca11321, Dca11332, Dca11336, Dca11385, Dca11404, Dca11420, Dca11426, Dca11431, Dca11442, Dca11458, Dca11492, Dca11493, Dca115, Dca11524, Dca11539, Dca1154, Dca11564, Dca11585, Dca1160, Dca11609, Dca11620,
Dca11632, Dca11675, Dca11678, Dca11687, Dca11723, Dca11727, Dca11729, Dca11737, Dca11771, Dca11784, Dca11788, Dca11797, Dca11799, Dca11811, Dca11828, Dca11830, Dca11831, Dca11834, Dca11837, Dca11844, Dca11845, Dca11860, Dca11864, Dca1187, Dca11874,
Dca11879, Dca11897, Dca11898, Dca11918, Dca11929, Dca11930, Dca11940, Dca11949, Dca1195, Dca11960, Dca11963, Dca11976, Dca11987, Dca11994, Dca12, Dca12005, Dca1201, Dca12014, Dca12027, Dca12059, Dca12085, Dca12108, Dca12142, Dca12179, Dca12212,
Dca12214, Dca12251, Dca12257, Dca1227, Dca12271, Dca12276, Dca12283, Dca12291, Dca12296, Dca12299, Dca12300, Dca12304, Dca12316, Dca12318, Dca12324, Dca12330, Dca12336, Dca12366, Dca12375, Dca12390, Dca12403, Dca12429, Dca12444, Dca12446, Dca12447,
Dca1246, Dca12460, Dca12475, Dca1248, Dca12490, Dca12497, Dca12498, Dca12506, Dca12511, Dca12541, Dca12559, Dca12565, Dca12567, Dca12587, Dca1260, Dca12614, Dca12623, Dca12624, Dca12626, Dca1263, Dca12650, Dca12662, Dca1267, Dca12717, Dca12725,
Dca12729, Dca12744, Dca12747, Dca12749, Dca12750, Dca12766, Dca12786, Dca12796, Dca12798, Dca12804, Dca12807, Dca1281, Dca12811, Dca12821, Dca12825, Dca12843, Dca12855, Dca12875, Dca12881, Dca12888, Dca12893, Dca12899, Dca129, Dca12924, Dca12927,
Dca12930, Dca12946, Dca12978, Dca130, Dca13002, Dca13006, Dca13010, Dca13033, Dca13061, Dca13062, Dca13075, Dca13087, Dca13103, Dca13107, Dca13117, Dca1314, Dca13165, Dca13180, Dca13183, Dca13211, Dca13219, Dca13254, Dca1328, Dca13296, Dca133,
Dca13332, Dca13345, Dca13379, Dca13380, Dca13394, Dca1341, Dca13425, Dca13440, Dca13492, Dca13493, Dca13494, Dca13510, Dca13514, Dca13519, Dca13550, Dca13573, Dca13576, Dca1359, Dca13594, Dca1361, Dca13613, Dca13615, Dca1362, Dca1363, Dca13630,
Dca13632, Dca13645, Dca13695, Dca1371, Dca13716, Dca13739, Dca13740, Dca13777, Dca1379, Dca13829, Dca13830, Dca1384, Dca13858, Dca13866, Dca13869, Dca1387, Dca13883, Dca13893, Dca13896, Dca13897, Dca13898, Dca13900, Dca13902, Dca13903, Dca13907,
Dca1392, Dca13922, Dca13931, Dca13973, Dca13982, Dca13983, Dca13997, Dca140, Dca14010, Dca14023, Dca14024, Dca14039, Dca14065, Dca14096, Dca14155, Dca14191, Dca14196, Dca14200, Dca14207, Dca14208, Dca14215, Dca14222, Dca14223, Dca1425, Dca14285,
Dca14302, Dca14312, Dca14352, Dca14356, Dca14376, Dca14378, Dca14379, Dca14384, Dca14396, Dca14404, Dca14415, Dca1443, Dca14430, Dca14462, Dca14467, Dca14484, Dca14486, Dca14489, Dca14492, Dca14497, Dca14502, Dca14503, Dca14504, Dca14517, Dca14519,
Dca14521, Dca14538, Dca14555, Dca14579, Dca14594, Dca14630, Dca14632, Dca14634, Dca14649, Dca14707, Dca1472, Dca14749, Dca14773, Dca1480, Dca14805, Dca14810, Dca14822, Dca14831, Dca14849, Dca14860, Dca14866, Dca14893, Dca14894, Dca14896, Dca14905,
Dca14926, Dca14954, Dca14974, Dca14994, Dca1502, Dca15035, Dca15038, Dca15040, Dca15066, Dca15080, Dca15097, Dca15099, Dca15109, Dca15121, Dca15162, Dca15166, Dca15178, Dca15181, Dca15220, Dca15288, Dca15296, Dca153, Dca15309, Dca15313, Dca15321,
Dca15323, Dca15326, Dca15332, Dca15365, Dca15366, Dca15386, Dca15392, Dca15402, Dca15405, Dca15420, Dca15442, Dca15448, Dca15475, Dca15483, Dca15484, Dca15489, Dca15492, Dca15499, Dca15503, Dca15510, Dca15527, Dca15529, Dca15540, Dca15543, Dca15547,
Dca15557, Dca15568, Dca15571, Dca15575, Dca15587, Dca15599, Dca15621, Dca15624, Dca15626, Dca15627, Dca15631, Dca15637, Dca15663, Dca15685, Dca15739, Dca15780, Dca15825, Dca15836, Dca15847, Dca15932, Dca15956, Dca15970, Dca15995, Dca16007, Dca16012,
Dca16043, Dca16048, Dca16049, Dca1606, Dca16063, Dca16088, Dca1609, Dca16090, Dca16093, Dca16095, Dca16109, Dca16114, Dca16119, Dca1612, Dca1613, Dca1619, Dca16199, Dca162, Dca1620, Dca1621, Dca16210, Dca16212, Dca16219, Dca16228, Dca16251,
Dca16255, Dca1627, Dca16273, Dca16293, Dca16300, Dca16307, Dca1631, Dca16317, Dca16329, Dca16356, Dca16360, Dca16380, Dca16396, Dca16423, Dca1643, Dca16449, Dca16459, Dca16461, Dca16467, Dca1649, Dca165, Dca16527, Dca16532, Dca16538, Dca16550,
Dca16586, Dca16597, Dca16620, Dca1664, Dca16661, Dca1670, Dca16721, Dca16763, Dca16765, Dca1677, Dca16789, Dca16807, Dca16808, Dca16818, Dca16834, Dca16835, Dca16843, Dca16847, Dca16870, Dca16902, Dca16936, Dca16951, Dca16958, Dca17002, Dca17003,
Dca17014, Dca17024, Dca17029, Dca17035, Dca17042, Dca17045, Dca17054, Dca1706, Dca17064, Dca17072, Dca17094, Dca17098, Dca17109, Dca1711, Dca17115, Dca17116, Dca17118, Dca17124, Dca17127, Dca17143, Dca17145, Dca1715, Dca17152, Dca17165, Dca17168,
Dca17169, Dca17185, Dca17202, Dca17205, Dca17206, Dca17211, Dca17217, Dca17249, Dca17257, Dca17272, Dca17273, Dca17310, Dca17320, Dca17329, Dca17346, Dca17363, Dca17381, Dca17428, Dca17441, Dca17475, Dca17483, Dca17501, Dca17507, Dca17537, Dca17541,
Dca17561, Dca17574, Dca17576, Dca17577, Dca17589, Dca17604, Dca17608, Dca17610, Dca17611, Dca17621, Dca17629, Dca17644, Dca1765, Dca17654, Dca17660, Dca17661, Dca17667, Dca17669, Dca17688, Dca17689, Dca17707, Dca17708, Dca17732, Dca17757, Dca17781,
Dca17782, Dca17785, Dca17798, Dca17799, Dca1780, Dca17801, Dca17816, Dca17828, Dca17839, Dca17848, Dca17883, Dca179, Dca17914, Dca1794, Dca17957, Dca17959, Dca17963, Dca17977, Dca17997, Dca18, Dca180, Dca18054, Dca18060, Dca18091, Dca18096,
Dca181, Dca18102, Dca18108, Dca18109, Dca18116, Dca18134, Dca18137, Dca18155, Dca1816, Dca18165, Dca18172, Dca18199, Dca182, Dca18208, Dca18216, Dca18230, Dca1825, Dca18253, Dca18259, Dca18264, Dca18266, Dca18305, Dca18331, Dca1834, Dca18342,
Dca18360, Dca18361, Dca1837, Dca18392, Dca18394, Dca18403, Dca18407, Dca18416, Dca1843, Dca18438, Dca1844, Dca18441, Dca18442, Dca18460, Dca18462, Dca18463, Dca18475, Dca18487, Dca18499, Dca185, Dca18509, Dca1851, Dca18515, Dca18516, Dca18517,
Dca18520, Dca18546, Dca1855, Dca18581, Dca18593, Dca1860, Dca18610, Dca18625, Dca18627, Dca18632, Dca18648, Dca18652, Dca18668, Dca18676, Dca18685, Dca18698, Dca187, Dca18705, Dca18711, Dca18793, Dca18799, Dca18808, Dca18816, Dca1883, Dca18841,
Dca18842, Dca18843, Dca18846, Dca18847, Dca1885, Dca18859, Dca18864, Dca18880, Dca18894, Dca18906, Dca18921, Dca18923, Dca18936, Dca18939, Dca18952, Dca18986, Dca1899, Dca19049, Dca19053, Dca19071, Dca19075, Dca19088, Dca191, Dca19104, Dca19106,
Dca19110, Dca19122, Dca19128, Dca19133, Dca19139, Dca19147, Dca1916, Dca19163, Dca19172, Dca19176, Dca19177, Dca192, Dca19209, Dca19219, Dca19228, Dca19229, Dca19236, Dca19237, Dca19238, Dca19240, Dca19266, Dca1928, Dca19284, Dca19285, Dca19297,
Dca19298, Dca19302, Dca19309, Dca19312, Dca19313, Dca19314, Dca19316, Dca19321, Dca19336, Dca19350, Dca19357, Dca19361, Dca19372, Dca19375, Dca19390, Dca19394, Dca19400, Dca19408, Dca19418, Dca19426, Dca1943, Dca19437, Dca19484, Dca19491, Dca19519,
Dca1952, Dca19529, Dca19531, Dca19533, Dca19536, Dca19540, Dca19544, Dca19546, Dca19547, Dca19549, Dca19550, Dca19552, Dca19558, Dca19564, Dca19581, Dca19604, Dca1962, Dca19681, Dca19683, Dca19712, Dca19724, Dca19729, Dca1974, Dca19747, Dca19753,
Dca19759, Dca19760, Dca19789, Dca19790, Dca19797, Dca19798, Dca19807, Dca19816, Dca1983, Dca19833, Dca19849, Dca19865, Dca19898, Dca19912, Dca19925, Dca19926, Dca19951, Dca19961, Dca19972, Dca19977, Dca19994, Dca20005, Dca2001, Dca20022, Dca20046,
Dca20048, Dca20055, Dca20066, Dca20073, Dca20082, Dca20097, Dca20154, Dca20175, Dca20235, Dca20257, Dca20260, Dca2029, Dca20297, Dca20299, Dca20342, Dca20360, Dca20375, Dca20382, Dca20400, Dca20406, Dca2045, Dca20455, Dca2046, Dca20460, Dca20469,
Dca2047, Dca20473, Dca20474, Dca20475, Dca20482, Dca20516, Dca20527, Dca20550, Dca20553, Dca20563, Dca20576, Dca20590, Dca20591, Dca20597, Dca20605, Dca2061, Dca20610, Dca20611, Dca20618, Dca20623, Dca20646, Dca20669, Dca20670, Dca20676, Dca20683,
Dca20707, Dca20711, Dca20760, Dca20772, Dca20773, Dca20778, Dca20779, Dca20781, Dca20789, Dca20793, Dca208, Dca20817, Dca2082, Dca20823, Dca20828, Dca2085, Dca2086, Dca20875, Dca20877, Dca20878, Dca20879, Dca20880, Dca20883, Dca20891, Dca20905,
Dca20926, Dca20941, Dca20942, Dca20943, Dca2095, Dca20997, Dca21007, Dca21013, Dca21014, Dca21058, Dca21079, Dca21085, Dca21089, Dca21097, Dca21109, Dca21131, Dca21132, Dca21152, Dca21154, Dca21156, Dca21197, Dca21258, Dca21272, Dca21300, Dca21357,
Dca21377, Dca21385, Dca21386, Dca2139, Dca21405, Dca21420, Dca21457, Dca21460, Dca21472, Dca21528, Dca21598, Dca21642, Dca21643, Dca21661, Dca21665, Dca21690, Dca21693, Dca21746, Dca21750, Dca21766, Dca21817, Dca21822, Dca21825, Dca21826, Dca21837,
Dca2184, Dca21852, Dca21858, Dca21859, Dca21880, Dca21882, Dca21887, Dca21896, Dca21901, Dca21921, Dca21927, Dca21935, Dca21936, Dca21951, Dca21976, Dca21983, Dca2199, Dca22005, Dca22009, Dca22028, Dca22058, Dca2207, Dca22073, Dca22083, Dca22093,
Dca22099, Dca2210, Dca22105, Dca22126, Dca22145, Dca22146, Dca22154, Dca22158, Dca22161, Dca22187, Dca22229, Dca22238, Dca22244, Dca2227, Dca22275, Dca22276, Dca223, Dca22316, Dca22317, Dca22320, Dca22322, Dca22323, Dca22325, Dca22339, Dca2235,
Dca22366, Dca22367, Dca22415, Dca22416, Dca2242, Dca22431, Dca2244, Dca22443, Dca22449, Dca22450, Dca22484, Dca22506, Dca22507, Dca22520, Dca22521, Dca22547, Dca22551, Dca22567, Dca22568, Dca226, Dca2261, Dca22615, Dca22632, Dca22636, Dca22637,
Dca2265, Dca22685, Dca227, Dca22726, Dca22753, Dca22761, Dca22762, Dca22781, Dca22795, Dca22815, Dca22817, Dca22829, Dca22835, Dca22857, Dca22868, Dca22901, Dca22915, Dca22928, Dca2293, Dca22930, Dca22939, Dca22940, Dca22993, Dca22995, Dca23000,
Dca23037, Dca23039, Dca23041, Dca23046, Dca23059, Dca23097, Dca23106, Dca23111, Dca23145, Dca23153, Dca23162, Dca23189, Dca23221, Dca23225, Dca23240, Dca23276, Dca23279, Dca233, Dca2330, Dca23308, Dca23327, Dca23368, Dca23370, Dca2339, Dca23393,
Dca23397, Dca23398, Dca23399, Dca23411, Dca23412, Dca23415, Dca23420, Dca23424, Dca23426, Dca23428, Dca23429, Dca23434, Dca23440, Dca23447, Dca23451, Dca23454, Dca23460, Dca23473, Dca23476, Dca23490, Dca2352, Dca23524, Dca2362, Dca2363, Dca23637,
Dca2364, Dca23660, Dca23673, Dca23678, Dca23683, Dca23699, Dca23701, Dca23706, Dca23710, Dca23718, Dca23719, Dca23722, Dca23738, Dca23759, Dca23779, Dca23792, Dca2380, Dca23823, Dca23833, Dca23835, Dca23860, Dca23906, Dca23928, Dca23934, Dca23942,
Dca23943, Dca23957, Dca23968, Dca23972, Dca23994, Dca24002, Dca24016, Dca24053, Dca24056, Dca24057, Dca24061, Dca24067, Dca24080, Dca24083, Dca2409, Dca24093, Dca2411, Dca24132, Dca24133, Dca24152, Dca24154, Dca24171, Dca24196, Dca242, Dca24232,
Dca24236, Dca24240, Dca24244, Dca24263, Dca24267, Dca24294, Dca24307, Dca24309, Dca24322, Dca24324, Dca24330, Dca24331, Dca24332, Dca24336, Dca24339, Dca2434, Dca24340, Dca24342, Dca24345, Dca24346, Dca2435, Dca2437, Dca24378, Dca24386, Dca244,
Dca24420, Dca24427, Dca24438, Dca24449, Dca24457, Dca24470, Dca24478, Dca24495, Dca24507, Dca24537, Dca2454, Dca24542, Dca24546, Dca24564, Dca2458, Dca24587, Dca24625, Dca24635, Dca24645, Dca24647, Dca24667, Dca24674, Dca24681, Dca24685, Dca24705,
Dca24722, Dca24728, Dca24732, Dca24778, Dca24786, Dca2480, Dca24800, Dca24804, Dca24823, Dca24828, Dca24838, Dca24865, Dca24871, Dca24887, Dca24894, Dca24912, Dca24916, Dca24919, Dca24920, Dca24922, Dca24939, Dca24952, Dca24970, Dca24987, Dca24991,
Dca25, Dca25018, Dca25028, Dca25031, Dca25037, Dca25039, Dca25043, Dca25051, Dca25060, Dca25067, Dca25087, Dca25107, Dca25119, Dca25125, Dca25138, Dca25151, Dca25161, Dca25164, Dca2517, Dca25187, Dca25189, Dca25202, Dca25221, Dca25222, Dca25251,
Dca25257, Dca25279, Dca25280, Dca25299, Dca2530, Dca25317, Dca25339, Dca25344, Dca25357, Dca25375, Dca25385, Dca25390, Dca25391, Dca25396, Dca25456, Dca25461, Dca25471, Dca25479, Dca25488, Dca25509, Dca25512, Dca25539, Dca25548, Dca25549, Dca25555,
Dca25590, Dca25603, Dca25648, Dca25649, Dca25674, Dca25678, Dca25679, Dca25682, Dca257, Dca25704, Dca25714, Dca25726, Dca25741, Dca25748, Dca2575, Dca25750, Dca25763, Dca25766, Dca25774, Dca25872, Dca25888, Dca25896, Dca25902, Dca25906, Dca25930,
Dca25957, Dca25965, Dca25968, Dca260, Dca26014, Dca26051, Dca26083, Dca26099, Dca261, Dca2610, Dca26132, Dca26160, Dca26165, Dca26169, Dca26193, Dca26204, Dca26222, Dca26227, Dca26231, Dca26238, Dca2624, Dca26247, Dca2626, Dca26263, Dca26266,
Dca26292, Dca26314, Dca26318, Dca26328, Dca26338, Dca26341, Dca26350, Dca26372, Dca26379, Dca26381, Dca26387, Dca2645, Dca26450, Dca26465, Dca26466, Dca26489, Dca26490, Dca26499, Dca26524, Dca26543, Dca26546, Dca26564, Dca26580, Dca266, Dca26602,
Dca26610, Dca26611, Dca26619, Dca26623, Dca26636, Dca26639, Dca26665, Dca26693, Dca26700, Dca26702, Dca26710, Dca26722, Dca26726, Dca26741, Dca26754, Dca26756, Dca26765, Dca2677, Dca26773, Dca26780, Dca26801, Dca26865, Dca26903, Dca26931, Dca26976,
Dca26978, Dca26979, Dca27, Dca27023, Dca27024, Dca27025, Dca27026, Dca27033, Dca27034, Dca27099, Dca27100, Dca27107, Dca27110, Dca27113, Dca2715, Dca27150, Dca27159, Dca27161, Dca27176, Dca27179, Dca27189, Dca27190, Dca27191, Dca27195, Dca27261,
Dca2727, Dca27270, Dca27275, Dca27299, Dca2730, Dca27305, Dca2731, Dca27321, Dca27344, Dca27347, Dca27362, Dca27385, Dca27391, Dca27392, Dca27406, Dca27418, Dca27421, Dca27423, Dca27470, Dca27471, Dca27501, Dca27515, Dca27524, Dca27529, Dca27540,
Dca27553, Dca2757, Dca27571, Dca27589, Dca2759, Dca27608, Dca27609, Dca27611, Dca27617, Dca27620, Dca2764, Dca27642, Dca27644, Dca27647, Dca27649, Dca27651, Dca27696, Dca27749, Dca27764, Dca27788, Dca27794, Dca27805, Dca27806, Dca27807, Dca27810,
Dca27813, Dca2782, Dca27846, Dca27852, Dca27869, Dca27885, Dca27896, Dca27956, Dca27961, Dca27964, Dca2797, Dca27978, Dca27980, Dca27982, Dca27984, Dca27999, Dca28007, Dca28012, Dca28014, Dca2805, Dca28051, Dca28053, Dca28060, Dca28062, Dca2807,
Dca28073, Dca28079, Dca28094, Dca28095, Dca28125, Dca28127, Dca2813, Dca28136, Dca28138, Dca28141, Dca28158, Dca28159, Dca28179, Dca28201, Dca28206, Dca28217, Dca28220, Dca28233, Dca28250, Dca28268, Dca2827, Dca28281, Dca28290, Dca283, Dca28312,
Dca28320, Dca28370, Dca28385, Dca28395, Dca28407, Dca28419, Dca28425, Dca28459, Dca28473, Dca28479, Dca28496, Dca28499, Dca28507, Dca28569, Dca28573, Dca28580, Dca28584, Dca28591, Dca28617, Dca28626, Dca28629, Dca2863, Dca28647, Dca28672, Dca28679,
Dca28680, Dca28682, Dca28684, Dca28690, Dca28694, Dca2870, Dca28703, Dca28707, Dca28722, Dca2873, Dca28731, Dca28755, Dca28769, Dca2877, Dca28771, Dca2880, Dca28820, Dca28824, Dca28834, Dca28851, Dca28852, Dca28861, Dca28866, Dca28868, Dca2887,
Dca28880, Dca28883, Dca2889, Dca28902, Dca28923, Dca28924, Dca28926, Dca28931, Dca28938, Dca28942, Dca28978, Dca28997, Dca2900, Dca29008, Dca29013, Dca29016, Dca29037, Dca29039, Dca29049, Dca29059, Dca29066, Dca29080, Dca29089, Dca29092, Dca29100,
Dca29120, Dca29129, Dca29135, Dca29140, Dca29168, Dca29197, Dca29199, Dca29208, Dca29217, Dca29223, Dca29237, Dca29254, Dca2926, Dca2927, Dca29277, Dca29299, Dca2930, Dca29302, Dca29306, Dca2931, Dca29328, Dca29329, Dca29359, Dca29388, Dca29395,
Dca29396, Dca29405, Dca29406, Dca29411, Dca2947, Dca29491, Dca29496, Dca29501, Dca29518, Dca29521, Dca29545, Dca29558, Dca29565, Dca29577, Dca29589, Dca29592, Dca29607, Dca29609, Dca29612, Dca29635, Dca29674, Dca29676, Dca29684, Dca29701, Dca29703,
Dca29710, Dca29734, Dca29743, Dca29751, Dca29759, Dca29761, Dca29763, Dca29786, Dca29791, Dca29794, Dca29803, Dca29810, Dca29850, Dca29890, Dca29898, Dca299, Dca29902, Dca29916, Dca29928, Dca29934, Dca29942, Dca29958, Dca2996, Dca29965, Dca29990,
Dca29991, Dca29992, Dca29998, Dca30010, Dca30011, Dca30018, Dca30022, Dca30030, Dca30031, Dca30033, Dca30036, Dca30053, Dca30054, Dca30076, Dca30077, Dca30125, Dca3014, Dca30171, Dca30181, Dca30189, Dca3019, Dca3021, Dca30225, Dca30235, Dca30237,
Dca30253, Dca30257, Dca30274, Dca30279, Dca3029, Dca30290, Dca30293, Dca30311, Dca30315, Dca30326, Dca30335, Dca30338, Dca30352, Dca30381, Dca30415, Dca30440, Dca30444, Dca30454, Dca30468, Dca30476, Dca30491, Dca30492, Dca30499, Dca30502, Dca30514,
Dca30530, Dca3054, Dca30557, Dca30561, Dca30586, Dca30587, Dca30590, Dca30597, Dca306, Dca30611, Dca30616, Dca30619, Dca30620, Dca30634, Dca30639, Dca30696, Dca30701, Dca30710, Dca30740, Dca3075, Dca30759, Dca30760, Dca3077, Dca30777, Dca30781,
Dca30806, Dca30835, Dca30840, Dca30843, Dca30846, Dca30847, Dca30855, Dca30856, Dca30895, Dca30899, Dca30919, Dca3092, Dca30927, Dca30930, Dca30937, Dca30958, Dca30997, Dca30998, Dca30999, Dca31000, Dca31007, Dca31008, Dca31011, Dca31014, Dca31015,
Dca31044, Dca31047, Dca3105, Dca31061, Dca31062, Dca31069, Dca3107, Dca31072, Dca31074, Dca31075, Dca3108, Dca3109, Dca3111, Dca31138, Dca3114, Dca31143, Dca31153, Dca31162, Dca31164, Dca31169, Dca3117, Dca31172, Dca31183, Dca312, Dca31216,
Dca31251, Dca31254, Dca31266, Dca31274, Dca31277, Dca31281, Dca31282, Dca31311, Dca31338, Dca31345, Dca31364, Dca31379, Dca31381, Dca31393, Dca31394, Dca31398, Dca31399, Dca314, Dca31406, Dca31408, Dca31425, Dca31434, Dca31435, Dca31443, Dca31469,
Dca31471, Dca31472, Dca31480, Dca31506, Dca31510, Dca31520, Dca31545, Dca31546, Dca31549, Dca31550, Dca31568, Dca31570, Dca31578, Dca316, Dca31617, Dca3162, Dca31629, Dca31639, Dca31643, Dca31665, Dca31683, Dca31685, Dca31690, Dca31696, Dca31700,
Dca31701, Dca31705, Dca31708, Dca31745, Dca3178, Dca31780, Dca31789, Dca31791, Dca31808, Dca31809, Dca31812, Dca31813, Dca31820, Dca31825, Dca31843, Dca31854, Dca31863, Dca3194, Dca31953, Dca31956, Dca31963, Dca31969, Dca31983, Dca31993, Dca32006,
Dca32008, Dca32016, Dca32017, Dca32029, Dca3203, Dca32031, Dca32046, Dca32049, Dca32050, Dca32065, Dca32068, Dca32100, Dca32106, Dca32112, Dca32135, Dca32147, Dca32148, Dca32152, Dca32167, Dca32182, Dca32187, Dca3221, Dca32242, Dca32249, Dca32254,
Dca32255, Dca32276, Dca32293, Dca32298, Dca32299, Dca32326, Dca32335, Dca32337, Dca32379, Dca32380, Dca32387, Dca32397, Dca324, Dca32428, Dca32433, Dca32443, Dca32494, Dca32496, Dca32500, Dca32517, Dca32521, Dca32523, Dca32524, Dca32526, Dca32529,
Dca32560, Dca32622, Dca32632, Dca32633, Dca32644, Dca32646, Dca3266, Dca32672, Dca32673, Dca32684, Dca32692, Dca32696, Dca32699, Dca3271, Dca32724, Dca32729, Dca32744, Dca32748, Dca32753, Dca32760, Dca32763, Dca32770, Dca32781, Dca32783, Dca32788,
Dca32798, Dca32815, Dca32827, Dca32829, Dca32854, Dca32869, Dca32890, Dca32912, Dca32921, Dca32940, Dca32962, Dca32975, Dca32977, Dca33029, Dca33031, Dca33034, Dca33039, Dca33049, Dca33052, Dca33056, Dca33068, Dca33070, Dca33106, Dca33107, Dca33139,
Dca33158, Dca33160, Dca33166, Dca33170, Dca33172, Dca33173, Dca33189, Dca33194, Dca33206, Dca33207, Dca33210, Dca33248, Dca33252, Dca33257, Dca33262, Dca33278, Dca33279, Dca33286, Dca33297, Dca33299, Dca3332, Dca3333, Dca33342, Dca33344, Dca33350,
Dca33361, Dca33416, Dca3342, Dca33422, Dca33424, Dca33438, Dca33449, Dca33456, Dca3346, Dca33468, Dca33473, Dca33486, Dca33488, Dca33491, Dca33514, Dca3353, Dca33542, Dca33558, Dca33572, Dca33573, Dca33578, Dca33588, Dca33589, Dca33595, Dca33596,
Dca33617, Dca33630, Dca33632, Dca33654, Dca33659, Dca33715, Dca33725, Dca33726, Dca33741, Dca3375, Dca33778, Dca33788, Dca33790, Dca33793, Dca33799, Dca33811, Dca33828, Dca33870, Dca33874, Dca33877, Dca33889, Dca33901, Dca33902, Dca3391, Dca33913,
Dca33945, Dca33953, Dca33990, Dca33994, Dca3402, Dca34025, Dca34029, Dca34030, Dca34041, Dca34042, Dca34059, Dca34067, Dca3407, Dca34082, Dca34091, Dca34118, Dca34125, Dca34143, Dca34155, Dca34158, Dca34162, Dca34164, Dca34165, Dca34166, Dca3418,
Dca34180, Dca34181, Dca34197, Dca34205, Dca34206, Dca34220, Dca34227, Dca34230, Dca34233, Dca34240, Dca34250, Dca34277, Dca34285, Dca34289, Dca3429, Dca34290, Dca34294, Dca34298, Dca34302, Dca34305, Dca3431, Dca34316, Dca3434, Dca34348, Dca34370,
Dca34375, Dca34389, Dca34397, Dca34416, Dca34429, Dca34431, Dca34432, Dca34437, Dca34468, Dca34493, Dca34496, Dca34504, Dca34505, Dca34514, Dca34525, Dca34526, Dca34539, Dca34566, Dca34572, Dca34591, Dca34593, Dca34645, Dca34651, Dca34658, Dca34672,
Dca34687, Dca34703, Dca34718, Dca3472, Dca34722, Dca34729, Dca3473, Dca34743, Dca3477, Dca34818, Dca34823, Dca34829, Dca34872, Dca34879, Dca34886, Dca34895, Dca34896, Dca34898, Dca34902, Dca34931, Dca34950, Dca34951, Dca34977, Dca34979, Dca34992,
Dca34997, Dca35007, Dca35024, Dca35045, Dca35073, Dca35082, Dca35106, Dca35109, Dca35130, Dca3514, Dca35144, Dca35154, Dca35199, Dca35226, Dca35240, Dca35253, Dca35268, Dca35286, Dca35319, Dca35326, Dca35333, Dca35369, Dca35370, Dca35383, Dca35413,
Dca35414, Dca35421, Dca35445, Dca35451, Dca35475, Dca35483, Dca35498, Dca35499, Dca35500, Dca35505, Dca35516, Dca35531, Dca35537, Dca35540, Dca35594, Dca35602, Dca35627, Dca35631, Dca35633, Dca35675, Dca35691, Dca35798, Dca35818, Dca35834, Dca35853,
Dca35858, Dca35862, Dca35871, Dca35875, Dca35890, Dca35894, Dca35899, Dca35902, Dca35907, Dca35914, Dca35918, Dca35954, Dca35973, Dca35977, Dca35994, Dca3600, Dca36001, Dca36023, Dca36026, Dca36027, Dca36037, Dca36040, Dca36050, Dca36051, Dca36052,
Dca36054, Dca36056, Dca36057, Dca36062, Dca3607, Dca36075, Dca36078, Dca36095, Dca36100, Dca36104, Dca36119, Dca36128, Dca36150, Dca36176, Dca36189, Dca36203, Dca36204, Dca36212, Dca36214, Dca36217, Dca36222, Dca36234, Dca3624, Dca36261, Dca36268,
Dca36271, Dca36272, Dca36277, Dca36279, Dca36287, Dca36289, Dca36291, Dca36313, Dca36343, Dca36344, Dca36352, Dca36368, Dca36369, Dca36370, Dca36390, Dca36394, Dca36452, Dca36465, Dca36483, Dca36510, Dca36517, Dca36527, Dca36528, Dca36561, Dca36567,
Dca36597, Dca36607, Dca36681, Dca36695, Dca36710, Dca36718, Dca36726, Dca36750, Dca36756, Dca36773, Dca36785, Dca36792, Dca36799, Dca3681, Dca36816, Dca36817, Dca36833, Dca36836, Dca36845, Dca36848, Dca36857, Dca36862, Dca36866, Dca36886, Dca36909,
Dca36920, Dca36921, Dca36943, Dca36959, Dca36991, Dca370, Dca37009, Dca37012, Dca37021, Dca37025, Dca37061, Dca3707, Dca37075, Dca3708, Dca37083, Dca37090, Dca37091, Dca37093, Dca37107, Dca37132, Dca37133, Dca3718, Dca37199, Dca372, Dca37208,
Dca37240, Dca37241, Dca37244, Dca37252, Dca3726, Dca37278, Dca3728, Dca37292, Dca37299, Dca37303, Dca37311, Dca37322, Dca37340, Dca37352, Dca37359, Dca3738, Dca3739, Dca37400, Dca37416, Dca37470, Dca37476, Dca37484, Dca37490, Dca37496, Dca37498,
Dca37504, Dca37508, Dca37511, Dca37513, Dca37541, Dca3755, Dca37558, Dca37575, Dca37576, Dca37579, Dca37593, Dca37596, Dca37597, Dca37598, Dca37602, Dca37610, Dca37617, Dca37618, Dca37622, Dca37636, Dca37647, Dca37656, Dca37661, Dca37680, Dca37695,
Dca37715, Dca37721, Dca37739, Dca37745, Dca37769, Dca37775, Dca37776, Dca37794, Dca37808, Dca37812, Dca37819, Dca37831, Dca37862, Dca37864, Dca37879, Dca37889, Dca37918, Dca37938, Dca37947, Dca3795, Dca37969, Dca37980, Dca37990, Dca37994, Dca38000,
Dca38019, Dca38022, Dca38047, Dca38048, Dca38053, Dca38054, Dca38055, Dca38065, Dca38087, Dca38097, Dca38102, Dca38154, Dca38156, Dca38161, Dca38163, Dca38171, Dca38175, Dca38176, Dca38187, Dca38215, Dca38217, Dca38233, Dca38244, Dca38251, Dca38257
